Organism: Anthoceros agrestis
Source: MapMan bin assignment (PLAZA 5.0)

Subgroup 1 (2):
AagrBONN_evm.TU.Sc2ySwM_117.1973, AagrBONN_evm.TU.Sc2ySwM_228.2041

MapMan bin: Photosynthesis > CAM/C4 photosynthesis > phosphoenolpyruvate (PEP) carboxylase activity
Identifier: 1.4.1
Parent bin: Photosynthesis > CAM/C4 photosynthesis
Child terms with annotated genes: Photosynthesis > CAM/C4 photosynthesis > phosphoenolpyruvate (PEP) carboxylase activity > PEP carboxylase (2)
